Organism: Aeromonas lusitana. Proteins placed by automatic annotation (unreviewed entries).

Sub-pathway: D-glycero-alpha-D-manno-heptose 7-phosphate and D-glycero-beta-D-manno-heptose 7-phosphate from sedoheptulose 7-phosphate
Step 1 of 1: D-sedoheptulose-7-phosphate isomerase (EC 5.3.1.28). Genes: gmhA (CUC44_08925, A0A2M8HAS6)
  2 D-sedoheptulose 7-phosphate = D-glycero-alpha-D-manno-heptose 7-phosphate + D-glycero-beta-D-manno-heptose 7-phosphate [RHEA:27489]

Pathway: D-glycero-D-manno-heptose 7-phosphate biosynthesis (carbohydrate biosynthesis) in Aeromonas lusitana.
